# Propanoate metabolism - Actinomyces viscosus
KEGG pathway avc00640
Organism: Actinomyces viscosus (Prokaryotes > Bacteria > Actinomycetota > Actinomyces)
Projected from a reference pathway through KEGG orthologs, so not all of it need apply to this organism.
Class: Metabolism > Carbohydrate metabolism

## Reactions
  3-Oxopropanoate => Acetyl-CoA. 3-Oxopropanoate + CoA + NAD+ <=> Acetyl-CoA + CO2 + NADH + H+ (R00705, EC 1.2.1.18, 1.2.1.27). Catalysed by malonate-semialdehyde dehydrogenase (acetylating) / methylmalonate-semialdehyde dehydrogenase: iolA (NCTC10951_00067).
  3-Oxopropanoate => Acetyl-CoA. 3-Oxopropanoate + CoA + NADP+ <=> Acetyl-CoA + CO2 + NADPH + H+ (R00706, EC 1.2.1.18). Catalysed by malonate-semialdehyde dehydrogenase (acetylating) / methylmalonate-semialdehyde dehydrogenase: iolA.
  Propanoyl-CoA => (S)-Methylmalonyl-CoA. ATP + Propanoyl-CoA + HCO3- <=> ADP + Orthophosphate + (S)-Methylmalonyl-CoA (R01859, EC 6.4.1.3). Catalysed by propionyl-CoA carboxylase beta subunit: accD5 (NCTC10951_00773); acetyl-CoA/propionyl-CoA/long-chain acyl-CoA carboxylase, biotin carboxylase, biotin carboxyl carrier protein: accA1 (NCTC10951_00772).
  Propanoyl phosphate <=> Propanoyl-CoA. Propanoyl-CoA + Orthophosphate <=> Propanoyl phosphate + CoA (R00921, EC 2.3.1.8). Catalysed by phosphate acetyltransferase: pta (NCTC10951_00046).
  2-Oxobutanoate <=> Propanoyl-CoA. 2-Oxobutanoate + CoA <=> Propanoyl-CoA + Formate (R06987, EC 2.3.1.54). Catalysed by formate C-acetyltransferase: pflB_1 (NCTC10951_00650).
  Enzyme N6-(dihydrolipoyl)lysine => Enzyme N6-(lipoyl)lysine. Enzyme N6-(dihydrolipoyl)lysine + NAD+ <=> Enzyme N6-(lipoyl)lysine + NADH + H+ (R07618, EC 1.8.1.4). Catalysed by dihydrolipoyl dehydrogenase: pdhD (NCTC10951_00644).
  Propanoate <=> Propanoyl phosphate. ATP + Propanoate <=> ADP + Propanoyl phosphate (R01353, EC 2.7.2.1). Catalysed by acetate kinase: ackA (NCTC10951_00045).
  Acetyl-CoA => Malonyl-CoA. ATP + Acetyl-CoA + HCO3- <=> ADP + Orthophosphate + Malonyl-CoA (R00742, EC 6.4.1.2). Catalysed by acetyl-CoA/propionyl-CoA/long-chain acyl-CoA carboxylase, biotin carboxylase, biotin carboxyl carrier protein: accA1.
  (S)-Methylmalonate semialdehyde => Propanoyl-CoA. (S)-Methylmalonate semialdehyde + CoA + NAD+ <=> Propanoyl-CoA + CO2 + NADH + H+ (R00935, EC 1.2.1.27). Catalysed by malonate-semialdehyde dehydrogenase (acetylating) / methylmalonate-semialdehyde dehydrogenase: iolA.
  Succinate <=> Succinyl-CoA. ATP + Succinate + CoA <=> ADP + Orthophosphate + Succinyl-CoA (R00405, EC 6.2.1.5). Catalysed by succinyl-CoA synthetase alpha subunit: sucD (NCTC10951_01356); succinyl-CoA synthetase beta subunit: sucC (NCTC10951_01357).
  2-Hydroxybutanoic acid <=> 2-Oxobutanoate. 2-Hydroxybutanoic acid + NAD+ <=> 2-Oxobutanoate + NADH + H+ (R01000, EC 1.1.1.27). Catalysed by L-lactate dehydrogenase: ldh2 (NCTC10951_00387).
  Propane-1,2-diol <=> (S)-Lactaldehyde. Propane-1,2-diol + NAD+ <=> (S)-Lactaldehyde + NADH + H+ (R02257, EC 1.1.1.77). Catalysed by lactaldehyde reductase: fucO (NCTC10951_01106).
